A KEGG organism pathway
Organism: Xanthomonas euvesicatoria pv. citrumelo F1 (Prokaryotes > Bacteria > other Gammaproteobacteria > Xanthomonas)
Projected from a reference pathway through KEGG orthologs, so not all of it need apply to this organism.

Reactions
* Succinate + Quinone => Fumarate + Hydroquinone. Quinone + Succinate <=> Hydroquinone + Fumarate (R02164, EC 1.3.5.1). Catalysed by succinate dehydrogenase flavoprotein subunit: sdhA (XACM_2184); succinate dehydrogenase iron-sulfur subunit: sdhB (XACM_2186); succinate dehydrogenase cytochrome b subunit: XACM_2182; succinate dehydrogenase membrane anchor subunit: XACM_2183.
* Ubiquinone + NADH + H+ => Ubiquinol + NAD+. Ubiquinone + NADH + H+ + 4 H+ <=> Ubiquinol + NAD+ + 4 H+ (R11945, EC 7.1.1.2). Catalysed by NADH-quinone oxidoreductase subunit A: nuoA (XACM_2643); NADH-quinone oxidoreductase subunit B: nuoB (XACM_2642); NADH-quinone oxidoreductase subunit C: nuoC (XACM_2641); NADH-quinone oxidoreductase subunit D: nuoD (XACM_2640); NADH-quinone oxidoreductase subunit E: nuoE (XACM_2639); NADH-quinone oxidoreductase subunit F: nuoF (XACM_2638); NADH-quinone oxidoreductase subunit G: nuoG (XACM_2637); NADH-quinone oxidoreductase subunit H: nuoH (XACM_2636); NADH-quinone oxidoreductase subunit I: nuoI (XACM_2635); NADH-quinone oxidoreductase subunit J: nuoJ (XACM_2634); NADH-quinone oxidoreductase subunit K: nuoK (XACM_2633); NADH-quinone oxidoreductase subunit L: nuoL (XACM_2632); NADH-quinone oxidoreductase subunit M: nuoM (XACM_2631); NADH-quinone oxidoreductase subunit N: nuoN (XACM_2630).

Other genes on the map
* XACM_3723: NADH dehydrogenase [K03885; EC 1.6.5.9]
* petA (XACM_2436): ubiquinol cytochrome C oxidoreductase, iron-sulfur subunit [K00411; EC 7.1.1.8]
* petB (XACM_2435): ubiquinol cytochrome C oxidoreductase, cytochrome B subunit [K00412]
* petC (XACM_2434): ubiquinol cytochrome C oxidoreductase, cytochrome C1 subunit [K00413]
* ctaB (XACM_3773): protoheme IX farnesyltransferase [K02257; EC 2.5.1.141]
* cyoD (XACM_1237): cytochrome O ubiquinol oxidase subunit IV [K02300]
* cox3 (XACM_3778): cytochrome C oxidase subunit III [K02276; EC 7.1.1.9]
* ctaD (XACM_3781): cytochrome C oxidase subunit I [K02274; EC 7.1.1.9]
* ctaC (XACM_3782): cytochrome C oxidase subunit II [K02275; EC 7.1.1.9]
* XACM_3779: cytochrome C oxidase assembly protein [K02258]
* XACM_3774: cytochrome oxidase assembly protein [K02259; EC 1.17.99.9]
* cyoC (XACM_1236): cytochrome O ubiquinol oxidase subunit III [K02299]
* cyoB (XACM_1235): cytochrome O ubiquinol oxidase subunit I [K02298; EC 7.1.1.3]
* cyoA (XACM_1234): cytochrome O ubiquinol oxidase subunit II [K02297; EC 7.1.1.3]
* cydA (XACM_2344): cytochrome D ubiquinol oxidase, subunit II [K00425; EC 7.1.1.7]
* XACM_2915: quinol oxidase subunit I [K00425; EC 7.1.1.7]
* cioA (XACM_3627): cyanide-insensitive ubiquinol oxidase, subunit I [K00425; EC 7.1.1.7]
* cydB (XACM_2345): cytochrome D ubiquinol oxidase, subunit II [K00426; EC 7.1.1.7]
* XACM_2914: quinol oxidase subunit II [K00426; EC 7.1.1.7]
* cioB (XACM_3628): cyanide-insensitive ubiquinol oxidase, subunit II [K00426; EC 7.1.1.7]
* XACM_2346: hypothetical protein [K00424; EC 7.1.1.7]
* XACM_1704: cytochrome C2 [K08738]
* atpA (XACM_3545): F0F1 ATP synthase subunit alpha [K02111; EC 7.1.2.2, 7.2.2.1]
* atpD (XACM_3543): F0F1 ATP synthase subunit beta [K02112; EC 7.1.2.2, 7.2.2.1]
* atpG (XACM_3544): F0F1 ATP synthase subunit gamma [K02115]
* atpH (XACM_3546): F0F1 ATP synthase subunit delta [K02113]
* atpC (XACM_3542): F0F1 ATP synthase subunit epsilon [K02114]
* atpB (XACM_3549): F0F1 ATP synthase subunit A [K02108]
* atpF (XACM_3547): F0F1 ATP synthase subunit B [K02109]
* atpE (XACM_3548): F0F1 ATP synthase subunit C [K02110]
* ppa (XACM_3332): inorganic pyrophosphatase [K01507; EC 3.6.1.1]
* ppk (XACM_1021): polyphosphate kinase [K00937; EC 2.7.4.1]
* XACM_0920: hypothetical protein [K22468; EC 2.7.4.34]

Name of this pathway: Oxidative phosphorylation - Xanthomonas euvesicatoria pv. citrumelo F1
KEGG pathway xax00190
Class: Metabolism > Energy metabolism

Modules complete in this genome
* Cytochrome bd ubiquinol oxidase (M00153)
* NADH:quinone oxidoreductase, prokaryotes (M00144)
* Succinate dehydrogenase, prokaryotes (M00149)
* Cytochrome bc1 complex respiratory unit (M00151)
* Cytochrome c oxidase, prokaryotes (M00155)
* Cytochrome o ubiquinol oxidase (M00417)
* F-type ATPase, prokaryotes and chloroplasts (M00157)
